Cobalamin transport and metabolism - Cohnella sp. LGH
KEGG pathway cohl04980
Organism: Cohnella sp. LGH (Prokaryotes > Bacteria > Bacilli > Cohnella)
The steps and any description are KEGG's general ones. This genome's genes are matched to them by orthology.
Only part of this genome's gene assignments is listed here.
Class: Organismal Systems > Digestive system

Genes
metH (J4772_12175): 5-methyltetrahydrofolate--homocysteine methyltransferase [K00548; EC 2.1.1.13]
